Arginine and proline metabolism in unclassified Sutterella (metagenomic species pangenome msp_1031)
Subsystem of Gut microbiome atlas model msp_1031, a genome-scale metabolic model of unclassified Sutterella (metagenomic species pangenome msp_1031). It holds 21 reactions.
The model file names no subsystems; reactions are grouped by the subsystem or pathway that their identifiers have in BiGG, VMH, KEGG or MetaCyc, so a group may be only a fragment of its pathway.

1. L-Arginine carboxy-lyase (rxn00405), EC 4.1.1.19
   L-Arginine + H+ => CO2 + Agmatine  (cytosol)

2. N2-Acetyl-L-ornithine amidohydrolase (rxn00469), EC 3.5.1.14, 3.5.1.16
   H2O + N-Acetylornithine => Acetate + Ornithine  (cytosol)

3. L-Ornithine carboxy-lyase (rxn00470), EC 4.1.1.17
   Ornithine + H+ => CO2 + Putrescine  (cytosol)

4. Acetyl-CoA:alkane-alpha,omega-diamine N-acetyltransferase (rxn00855), EC 2.3.1.57
   Acetyl-CoA + Putrescine => CoA + H+ + N-Acetylputrescine  (cytosol)

5. Carbamoyl-phosphate:L-ornithine carbamoyltransferase (rxn01019), EC 2.1.3.3
   Ornithine + Carbamoylphosphate => Phosphate + 2 H+ + Citrulline  (cytosol)

6. L-Proline:NAD+ 5-oxidoreductase (rxn00929), EC 1.5.1.2
   NAD + L-Proline <=> NADH + H+ + 1-Pyrroline-5-carboxylate  (cytosol)

7. L-Proline:NADP+ 5-oxidoreductase (rxn00931), EC 1.5.1.2
   NADP + L-Proline <=> NADPH + H+ + 1-Pyrroline-5-carboxylate  (cytosol)

8. Creatinine amidohydrolase (rxn01374), EC 3.5.2.10
   H2O + Creatinine => Creatine  (cytosol)

9. 4-Aminobutyraldehyde:NAD+ oxidoreductase (rxn01459), EC 1.2.1.3
   H2O + NADP + 4-Aminobutanal => NADPH + 2 H+ + GABA  (cytosol)

10. alpha-Aminobutyryl histidine hydrolase (rxn01464), EC 3.4.13.3
   H2O + Homocarnosine <=> L-Histidine + GABA  (cytosol)

11. N2-Acetyl-L-ornithine:2-oxoglutarate aminotransferase (rxn01637), EC 2.6.1.11
   2-Oxoglutarate + N-Acetylornithine <=> L-Glutamate + 2-Acetamido-5-oxopentanoate  (cytosol)

12. ATP:L-glutamate 5-phosphotransferase (rxn00179), EC 2.7.2.11
   ATP + L-Glutamate + H+ <=> ADP + L-Glutamyl 5-phosphate  (cytosol)

13. L-Glutamate-5-semialdehyde:NADP+ 5-oxidoreductase (phosphorylationg) (rxn02373), EC 1.2.1.41
   NADP + Phosphate + L-Glutamate5-semialdehyde <=> NADPH + L-Glutamyl 5-phosphate  (cytosol)

14. Acetyl-CoA:L-glutamate N-acetyltransferase (rxn00192), EC 2.3.1.1
   Acetyl-CoA + L-Glutamate => CoA + H+ + N-Acetyl-L-glutamate  (cytosol)

15. ATP:N-acetyl-L-glutamate 5-phosphotransferase (rxn01917), EC 2.7.2.8
   ATP + H+ + N-Acetyl-L-glutamate <=> ADP + n-acetylglutamyl-phosphate  (cytosol)

16. N-Acetyl-L-glutamate-5-semialdehyde:NADP+ 5-oxidoreductase (rxn02465), EC 1.2.1.38
   NADP + Phosphate + 2-Acetamido-5-oxopentanoate <=> NADPH + n-acetylglutamyl-phosphate  (cytosol)

17. 4-aminobutanal:NAD+ 1-oxidoreductase (rxn01851), EC 1.2.1.19, 1.2.1.3
   H2O + NAD + 4-Aminobutanal => NADH + 2 H+ + GABA  (cytosol)

18. 4-Guanidinobutanamide amidohydrolase (rxn02275), EC 3.5.1.4
   H2O + 4-Guanidinobutanamide => NH3 + 4-Guanidinobutanoate  (cytosol)

19. trans-4-Hydroxy-L-proline:NAD+ 5-oxidoreductase (rxn02356), EC 1.5.1.2, 1.5.1.12
   NAD + trans-4-Hydroxy-L-proline <=> NADH + H+ + 3-Hydroxy-L-1-pyrroline-5-carboxylate  (cytosol)

20. trans-4-Hydroxy-L-proline:NADP+ 5-oxidoreductase (rxn02358), EC 1.5.1.2, 1.5.1.12
   NADP + trans-4-Hydroxy-L-proline <=> NADPH + H+ + 3-Hydroxy-L-1-pyrroline-5-carboxylate  (cytosol)

21. N4-Acetylaminobutanal:NAD+ oxidoreductase (rxn03423), EC 1.2.1.3
   H2O + NAD + N4-Acetylaminobutanal => NADH + 2 H+ + 4-Acetamidobutanoate  (cytosol)